Organism: Paramixta manurensis. Proteins placed by automatic annotation (unreviewed entries).

Other members. Genes: glgX (PMPD1_0294, A0A6M8U3R1)

Pathway: glycogen degradation (glycan degradation) in Paramixta manurensis.
